Organism: Kalanchoe fedtschenkoi
Source: KfedtschenkoiCyc enzyme list, placed on PMN pathways by enzyme name (computationally predicted pathway/genome database)

Steps:
1. S-(2E,6E)-farnesyl-L-cysteine + dioxygen + H2O => (2E,6E)-farnesal + L-cysteine + hydrogen peroxide (EC 1.8.3.6)
   no enzyme is linked to this step in the database
2. (2E,6E)-farnesal + NADPH + H+ => (2E,6E)-farnesol + NADP+ (EC 1.1.1.216)
   no enzyme is linked to this step in the database
3. CTP + (2E,6E)-farnesol => CDP + (2E,6E)-farnesyl phosphate + H+ (EC 2.7.1.216)
   enzyme: farnesol kinase, encoded by Kaladp0965s0001
4. (2E,6E)-farnesyl phosphate + CTP => (2E,6E)-farnesyl diphosphate + CDP (EC 2.7.4.32)
   no enzyme is linked to this step in the database

Genes (1): Kaladp0965s0001

This is the pathway farnesylcysteine salvage pathway

Identifier: PWY-6577
Synonyms: farnesylcysteine detoxification pathway; (E,E)-farnesyl diphosphate biosynthesis II; all trans-farnesyl diphosphate biosynthesis II; farnesylcysteine from farnesylated protein salvage pathway
Pathway class: All-Trans-Farnesyl-PP-Biosynthesis; Detoxification
Evidence in the reference record: computational

Summary (from the reference record of this pathway):
Protein prenylation is an important regulatory modification that can often affect the ability of proteins to interact with membranes or other proteins. Through a series of successive reactions, prenylated proteins typically end up with a C-terminal cysteine residue bearing a farnesylcysteine or geranylgeranylcysteine methyl ester. Therefore, during the process of prenylated protein degradation, S-(2E,6E)-farnesyl-L-cysteine or all-trans-geranylgeranylcysteine are typically released [PMID 17425716, 19969520]. The pathway depicted here shows a way that these isoprenylcysteine compounds can be recycled for further use in the cell while preventing the accumulation of potentially dangerous substances. For instance, free S-(2E,6E)-farnesyl-L-cysteine can cause problems for cells by acting as a competitive inhibitor of regulatory isoprenylcysteine methyltransferases (ICMTs) that modify prenylated proteins [PMID 19969520]. And, 2-trans,-6-trans-farnesol can be toxic at high levels [PMID 10938345]. Meanwhile, (2E,6E)-farnesyl diphosphate is an important compound used for protein prenylation, sterol biosynthesis, and sesquiterpene biosynthesis [PMID 10557276]. Although this pathway has been hypothesized to occur in Arabidopsis thaliana col and other important enzymatic activities associated with the pathway have been detected in Nicotiana tabacum and Ipomoea batatas, there is no direct evidence for all of the enzymes present in the pathway in any one species. It is also unclear what other species this pathway is likely to exist in. Given the widespread occurence of prenylated proteins and biosynthetic pathways that utilize (2E,6E)-farnesyl diphosphate in the plant kingdom, numerous plant species may use this pathway. However, there are alternative mechanisms for metabolizing S-(2E,6E)-farnesyl-L-cysteine and farnesylcysteine methyl esters that depend on the activity of flavin-dependent monooxygenases or cysteine Β-lyases shown to exist in pigs and rats [PMID 8199308, 2318851] which may also exist in some plants. Yeast also certainly generate farnesylated proteins [PMID 1917931], but the fate of S-(2E,6E)-farnesyl-L-cysteine and farnesylcysteine methyl esters in fungi is unknown. Currently, there is no evidence for the existence of this pathway in prokaryotes. Interestingly, blocks in early steps in this pathway can affect biological processes that depend on protein prenylation. For instance, abscisic acid (ABA)-mediated signaling in Arabidopsis thaliana col involves the targeted methylation of the farnesylcysteine residue on prenylated proteins via isoprenylcysteine methyltransferases (ICMTs). Normal ABA signaling is disrupted when mutants with lowered farnesylcysteine lyase activity have elevated levels of free S-(2E,6E)-farnesyl-L-cysteine that acts as a competitive inhibitor of ICMTs [PMID 17425716, 19969520].
